L-valine biosynthesis in Leptospira kanakyensis

Class: Amino-acid biosynthesis. Proteins placed by automatic annotation (unreviewed entries).

Sub-pathway: L-valine from pyruvate
Step 1 of 4: acetolactate synthase (EC 2.2.1.6). Genes: ilvN (EHQ18_14875, A0A6N4Q1S7), ilvB (EHQ18_14880, A0A6N4Q791)
  2 pyruvate + H(+) = (2S)-2-acetolactate + CO2 [RHEA:25249]
Step 2 of 4: ketol-acid reductoisomerase (NADP(+)) (EC 1.1.1.86); ketol-acid reductoisomerase [NAD(P)(+)] (EC 1.1.1.383). Genes: ilvC (EHQ18_17780, A0A6N4PU77)
  (2R)-2,3-dihydroxy-3-methylbutanoate + NADP(+) = (2S)-2-acetolactate + NADPH + H(+) [RHEA:22068]
  (2R,3R)-2,3-dihydroxy-3-methylpentanoate + NADP(+) = (S)-2-ethyl-2-hydroxy-3-oxobutanoate + NADPH + H(+) [RHEA:13493]
Step 3 of 4: dihydroxy-acid dehydratase (EC 4.2.1.9). Genes: ilvD (EHQ18_11145, A0A6N4QC13)
  (2R)-2,3-dihydroxy-3-methylbutanoate = 3-methyl-2-oxobutanoate + H2O [RHEA:24809]
  (2R,3R)-2,3-dihydroxy-3-methylpentanoate = (S)-3-methyl-2-oxopentanoate + H2O [RHEA:27694]
Step 4 of 4: branched-chain-amino-acid transaminase (EC 2.6.1.42). Genes: ilvE (EHQ18_11795, A0A6N4QAM1)
  L-leucine + 2-oxoglutarate = 4-methyl-2-oxopentanoate + L-glutamate [RHEA:18321]
  L-valine + 2-oxoglutarate = 3-methyl-2-oxobutanoate + L-glutamate [RHEA:24813]
  L-isoleucine + 2-oxoglutarate = (S)-3-methyl-2-oxopentanoate + L-glutamate [RHEA:24801]
